# Streptomycin biosynthesis - Burkholderia ubonensis
KEGG pathway bub00521
Organism: Burkholderia ubonensis (Prokaryotes > Bacteria > Betaproteobacteria > Burkholderia)
Derived from the reference map by orthology, which does not show that the pathway is active here.
Class: Metabolism > Biosynthesis of other secondary metabolites

Streptomycin is an aminocyclitol-aminoglycoside antibiotic produced by Streptomyces griseus. Streptomycin consists of aminocyclitol (streptidine), 6-deoxyhexose (streptose), and N-methyl-L-glucosamine moieties, which are formed by independent biosynthetic pathways. All of the moieties are derived from D-glucose. The streptidine moiety is synthesized via myo-inositol, which is then oxidized at C-1 and transaminated to give scyllo-inosamine. After phosphorylation, the compound is transamidinated by arginine. The same procedure is repeated at the C-3 position. The streptose moiety is made from D-glucose via a dTDP-glucose pathway. The exact biosynthetic route for the N-methyl-L-glucosamine moiety is unknown, though the biosynthetic gene cluster have been proposed.

dTDP-L-Rha biosynthesis, Glc-1P => dTDP-L-Rha (module M00793, complete in this genome)
(1) D-Glucose 1-phosphate => dTDP-glucose. dTTP + D-Glucose 1-phosphate <=> Diphosphate + dTDP-glucose (R02328, EC 2.7.7.24). Catalysed by glucose-1-phosphate thymidylyltransferase: rfbA (BW23_860).
(2) dTDP-glucose => dTDP-4-oxo-6-deoxy-D-glucose. dTDP-glucose <=> dTDP-4-oxo-6-deoxy-D-glucose + H2O (R06513, EC 4.2.1.46). Catalysed by dTDP-glucose 4,6-dehydratase: rfbB (BW23_861).
(3) dTDP-4-oxo-6-deoxy-D-glucose <=> dTDP-4-dehydro-beta-L-rhamnose (R06514, EC 5.1.3.13). Catalysed by dTDP-4-dehydrorhamnose 3,5-epimerase: rfbC (BW23_859).
(4) dTDP-4-dehydro-beta-L-rhamnose => dTDP-L-rhamnose. dTDP-L-rhamnose + NADP+ <=> dTDP-4-dehydro-beta-L-rhamnose + NADPH + H+ (R02777, EC 1.1.1.133). Catalysed by dTDP-4-dehydrorhamnose reductase: rfbD (BW23_858).

Further reactions
- D-Glucose 1-phosphate <=> D-Glucose 6-phosphate (R08639, EC 5.4.2.2). Catalysed by phosphomannomutase / phosphoglucomutase: BW23_833.
- 1D-myo-Inositol 3-phosphate => myo-Inositol. 1D-myo-Inositol 3-phosphate + H2O <=> myo-Inositol + Orthophosphate (R01187, EC 3.1.3.25). Catalysed by myo-inositol-1(or 4)-monophosphatase: BW23_2897.
- myo-Inositol => 2,4,6/3,5-Pentahydroxycyclohexanone. myo-Inositol + NAD+ <=> 2,4,6/3,5-Pentahydroxycyclohexanone + NADH + H+ (R01183, EC 1.1.1.18). Catalysed by myo-inositol 2-dehydrogenase / D-chiro-inositol 1-dehydrogenase: BW23_313, iolG (BW23_314).
- D-Glucose => D-Glucose 6-phosphate. ATP + D-Glucose <=> ADP + D-Glucose 6-phosphate (R00299, EC 2.7.1.2). Catalysed by glucokinase: glk (BW23_4310), glk (BW23_781).

Compounds on the reference map, across all species
D-Glucose; D-Glucose 6-phosphate; D-Glucose 1-phosphate; myo-Inositol; Streptomycin; dTDP-4-dehydro-beta-L-rhamnose; 2,4,6/3,5-Pentahydroxycyclohexanone; dTDP-glucose; Streptidine 6-phosphate; Streptomycin 6-phosphate; 1-Amino-1-deoxy-scyllo-inositol; Dihydrostreptomycin 6-phosphate; 1-Amino-1-deoxy-scyllo-inositol 4-phosphate; 1-Guanidino-1-deoxy-scyllo-inositol 4-phosphate; 1D-1-Guanidino-3-amino-1,3-dideoxy-scyllo-inositol; dTDP-L-rhamnose; dTDP-L-dihydrostreptose; 1D-myo-Inositol 3-phosphate; 1-Guanidino-1-deoxy-scyllo-inositol; 1D-1-Guanidino-1-deoxy-3-dehydro-scyllo-inositol; O-(1->4)-alpha-L-Dihydrostreptosyl-streptidine 6-phosphate; NDP-N-methyl-L-glucosamine; N1-Amidinostreptamine 6-phosphate; dTDP-4-oxo-6-deoxy-D-glucose

Modules complete in this genome
- dTDP-L-Rha biosynthesis, Glc-1P => dTDP-L-Rha (M00793)

Related pathways
- Polyketide sugar unit biosynthesis
